One subsystem of EMBL GEMs Actinomadura formosensis NBRC 14204, a genome-scale metabolic model of Actinomadura formosensis NBRC 14204: 18 reactions and 46 genes.
The model file names no subsystems; reactions are grouped by the subsystem or pathway that their identifiers have in BiGG, VMH, KEGG or MetaCyc, so a group may be only a fragment of its pathway.

reaction | equation | compartment | EC | gene rule | PMID
Glucose dehydrogenase (ubiquinone-8 as acceptor) (periplasm) | Ubiquinone-8 [cytosol] + D-Glucose [periplasm] + H2O [periplasm] → Ubiquinol-8 [cytosol] + D-Gluconate [periplasm] + H+ [periplasm] | several | - | WP_067793762.1 | -
L-Lactate dehydrogenase (ubiquinone) | L-Lactate + Ubiquinone-8 → Pyruvate + Ubiquinol-8 | cytosol | 1.1.2.3 | WP_084262943.1 or (WP_067804041.1 and WP_067804042.1 and WP_067804095.1) | -
Pyruvate oxidase | H2O + Pyruvate + Ubiquinone-8 → Acetate + CO2 + Ubiquinol-8 | cytosol | - | WP_067804868.1 | -
NADH2r | H+ + NADH + Ubiquinone → NAD+ + Ubiquinol | cytosol | - | WP_021593191.1 and WP_067792438.1 and WP_067794450.1 and WP_067794453.1 and WP_067794455.1 and WP_067794457.1 and WP_067794459.1 and WP_067794463.1 and WP_067794465.1 and WP_067794468.1 and WP_067794470.1 and WP_067794472.1 and WP_067794474.1 and WP_084262565.1 | -
NADH dehydrogenase (ubiquinone-8 ) | H+ + NADH + Ubiquinone-8 → NAD+ + Ubiquinol-8 | cytosol | - | WP_067793391.1 or WP_067805782.1 or (WP_021593191.1 and WP_067792438.1 and WP_067794450.1 and WP_067794453.1 and WP_067794455.1 and WP_067794457.1 and WP_067794459.1 and WP_067794463.1 and WP_067794465.1 and WP_067794468.1 and WP_067794470.1 and WP_067794472.1 and WP_067794474.1 and WP_084262565.1) | -
NADH dehydrogenase (demethylmenaquinone-8 & 0 protons) | 2-Demethylmenaquinone 8 + H+ + NADH → 2-Demethylmenaquinol 8 + NAD+ | cytosol | - | WP_067805782.1 or (WP_021593191.1 and WP_067792438.1 and WP_067794450.1 and WP_067794453.1 and WP_067794455.1 and WP_067794457.1 and WP_067794459.1 and WP_067794463.1 and WP_067794465.1 and WP_067794468.1 and WP_067794470.1 and WP_067794472.1 and WP_067794474.1 and WP_084262565.1) | -
NADPH Quinone Reductase (Ubiquinone-8) | H+ + NADPH + Ubiquinone-8 → NADP+ + Ubiquinol-8 | cytosol | - | WP_067804664.1 | -
NAD transhydrogenase | NAD+ + NADPH → NADH + NADP+ | cytosol | 1.6.1.3 | WP_067803965.1 | -
Nitrate reductase (Ubiquinol-8) | 2 H+ [cytosol] + Nitrate [cytosol] + Ubiquinol-8 [cytosol] → H2O [cytosol] + Nitrite [cytosol] + Ubiquinone-8 [cytosol] + 2 H+ [extracellular space] | several | - | WP_067793611.1 and WP_084262357.1 and WP_084262424.1 and WP_084262425.1 | -
Nitrite Reductase (NADH) | 5 H+ + 3 NADH + Nitrite → 2 H2O + 3 NAD+ + Ammonium | cytosol | 1.7.1.4 | WP_067798053.1 and WP_067800619.1 | -
QRr | H+ + NADPH + Ubiquinone → NADP+ + Ubiquinol | cytosol | - | WP_067802889.1 | -
Thioredoxin reductase (NADPH) | H+ + NADPH + Oxidized thioredoxin → NADP+ + Reduced thioredoxin | cytosol | 1.8.1.9 | WP_067796743.1 or WP_067797441.1 or WP_067797450.1 or WP_067798176.1 or WP_067807153.1 or (WP_067805837.1 and WP_067807033.1) | -
CYO1a | 2 H+ [cytosol] + 2 Ferricytochrome c [cytosol] + Ubiquinol [cytosol] → 2 H+ [extracellular space] + 2 Ferrocytochrome c C42H53FeN8O6S2 [cytosol] + Ubiquinone [cytosol] | several | - | WP_067793977.1 and WP_067794354.1 and WP_067794356.1 | -
CYO1b | 0.5 O2 + 2 Ferrocytochrome c C42H53FeN8O6S2 → H2O + 2 Ferricytochrome c | cytosol | - | WP_067794319.1 and WP_067794321.1 and WP_067794415.1 and WP_084262759.1 | -
L-Lactate dehydrogenase (menaquinone) | L-Lactate + Menaquinone 8 → Menaquinol 8 + Pyruvate | cytosol | 1.1.2.3 | WP_084262943.1 or (WP_067804041.1 and WP_067804042.1 and WP_067804095.1) | -
Nitrate reductase (Menaquinol-8) | 2 H+ [cytosol] + Menaquinol 8 [cytosol] + Nitrate [cytosol] → H2O [cytosol] + Menaquinone 8 [cytosol] + Nitrite [cytosol] + 2 H+ [extracellular space] | several | - | WP_067793611.1 and WP_084262357.1 and WP_084262424.1 and WP_084262425.1 | -
NADH dehydrogenase (menaquinone-8 & 0 protons) | H+ + Menaquinone 8 + NADH → Menaquinol 8 + NAD+ | cytosol | - | WP_067801558.1 or WP_067805782.1 or (WP_021593191.1 and WP_067792438.1 and WP_067794450.1 and WP_067794453.1 and WP_067794455.1 and WP_067794457.1 and WP_067794459.1 and WP_067794463.1 and WP_067794465.1 and WP_067794468.1 and WP_067794470.1 and WP_067794472.1 and WP_067794474.1 and WP_084262565.1) | -
NADPH Quinone Reductase (Menaquinone-8) | H+ + Menaquinone 8 + NADPH → Menaquinol 8 + NADP+ | cytosol | - | WP_067801558.1 | -

Genes: WP_067793977.1, WP_067794354.1, WP_067794356.1, WP_067794319.1, WP_067794321.1, WP_067794415.1, WP_084262759.1, WP_067793762.1, WP_084262943.1, WP_067804041.1, WP_067804042.1, WP_067804095.1, WP_067801558.1, WP_067805782.1, WP_021593191.1, WP_067792438.1, WP_067794450.1, WP_067794453.1, WP_067794455.1, WP_067794457.1, WP_067794459.1, WP_067794463.1, WP_067794465.1, WP_067794468.1, WP_067794470.1, WP_067794472.1, WP_067794474.1, WP_084262565.1, WP_067793391.1, WP_067804664.1, WP_067803965.1, WP_067793611.1, WP_084262357.1, WP_084262424.1, WP_084262425.1, WP_067798053.1, WP_067800619.1, WP_067804868.1, WP_067802889.1, WP_067796743.1, WP_067797441.1, WP_067797450.1, WP_067798176.1, WP_067807153.1, WP_067805837.1, WP_067807033.1

Subsystem: Oxidative Phosphorylation